Salmonella virus SP126
======================

Carbohydrate-active enzymes of this genome, by CAZy family (locus or protein name [GenBank protein]).
Taxonomy ID: 1173741
Lineage: Viruses; Duplodnaviria; Heunggongvirae; Uroviricota; Caudoviricetes; Caudoviricetes incertae sedis; Drexlerviridae; Tempevirinae; Tlsvirus
Glycoside Hydrolases (GH) in 1 proteins

GH24
  SP126_00350 [AGF87900.1]